Clusters of the STRING functional association network
Organism: [Clostridium] scindens ATCC 35704

Mixed, incl. AAA domain, and PIN-like domain superfamily: EDS07776.1, EDS07777.1, EDS07778.1, EDS07779.1, EDS05948.1
Mixed, incl. rRNA methyltransferase activity, and DNA-templated DNA replication: repA, EDS06048.1, dnaI_1, EDS06050.1, EDS06051.1, EDS06052.1, dinB_3, EDS06055.1, EDS06056.1, priA, def, fmt, EDS06061.1, sun, rlmN, stp, prkC_1, rsgA, thiN, EDS06069.1
Mixed, incl. Transposase IS200 like, and Peptidase M18: apeA_1, EDS07226.1, sstT, EDS05568.1, EDS04872.1, EDS04873.1
Mixed, incl. rRNA methyltransferase activity, and ABC transporter: priA, def, fmt, EDS06061.1, sun, rlmN, stp, prkC_1, rsgA, thiN
Mostly uncharacterized, incl. DNA-templated DNA replication, and Protein of unknown function DUF2800: EDS08640.1, EDS08643.1, EDS08644.1, EDS08645.1, EDS08646.1, EDS08647.1, EDS08648.1, EDS08649.1, EDS08650.1, EDS08651.1, EDS08652.1, EDS08653.1, EDS08654.1, EDS08655.1, EDS08656.1, EDS08657.1, clpP, EDS08659.1, EDS08660.1, EDS08661.1, EDS08662.1, EDS08663.1, EDS08664.1, EDS08665.1, EDS08666.1, EDS08667.1, EDS08668.1, EDS08669.1, yhdJ_3, EDS08671.1, EDS08672.1, EDS08673.1, EDS08674.1, EDS08675.1, EDS08676.1, EDS08677.1, EDS08678.1, PolA_2, EDS08680.1, EDS08681.1, EDS08682.1, EDS08684.1, EDS08229.1, EDS08234.1, EDS05497.1, EDS05370.1, EDS05371.1, EDS05372.1, polA_1, EDS05374.1, EDS05375.1, EDS05376.1, EDS05377.1
Mostly uncharacterized, incl. DNA-templated DNA replication, and Protein of unknown function DUF2800: EDS08640.1, EDS08643.1, EDS08644.1, EDS08645.1, EDS08646.1, EDS08647.1, EDS08648.1, EDS08649.1, EDS08650.1, EDS08651.1, EDS08652.1, EDS08653.1, EDS08654.1, EDS08655.1, EDS08656.1, EDS08657.1, clpP, EDS08659.1, EDS08660.1, EDS08661.1, EDS08668.1, EDS08669.1, yhdJ_3, EDS08672.1, EDS08673.1, EDS08674.1, EDS08675.1, EDS08676.1, EDS08677.1, EDS08678.1, PolA_2, EDS08680.1, EDS08681.1, EDS08682.1, EDS08684.1, EDS08229.1, EDS08234.1, EDS05497.1, EDS05370.1, EDS05371.1, EDS05372.1, polA_1, EDS05374.1, EDS05375.1, EDS05376.1, EDS05377.1
Mixed, incl. DNA biosynthetic process, and Protein of unknown function DUF2800: EDS08640.1, EDS08656.1, EDS08657.1, clpP, EDS08659.1, EDS08661.1, EDS08668.1, EDS08669.1, yhdJ_3, EDS08672.1, EDS08673.1, EDS08674.1, EDS08675.1, EDS08676.1, EDS08677.1, EDS08678.1, PolA_2, EDS08680.1, EDS08681.1, EDS08682.1, EDS08684.1, EDS05497.1, EDS05370.1, EDS05371.1, EDS05372.1, polA_1, EDS05374.1, EDS05375.1, EDS05376.1, EDS05377.1
Mostly uncharacterized, incl. Phage capsid, and Terminase large subunit-like: EDS08640.1, EDS08656.1, EDS08657.1, clpP, EDS08659.1, EDS08661.1, EDS08668.1, EDS08669.1, yhdJ_3, EDS08672.1, EDS08673.1, EDS08674.1, EDS08675.1, EDS08676.1, EDS08677.1, EDS08678.1, PolA_2, EDS08680.1, EDS08681.1, EDS08682.1, EDS08684.1, EDS05497.1
Mixed, incl. Phage capsid, and Terminase large subunit-like: EDS08656.1, EDS08657.1, clpP, EDS08659.1, EDS08661.1, EDS08668.1, EDS08669.1, yhdJ_3, EDS08672.1, EDS08673.1, EDS05497.1
Mixed, incl. HNH nuclease, and Phage terminase, small subunit: EDS08668.1, EDS08669.1, yhdJ_3, EDS08672.1, EDS08673.1, EDS05497.1
rRNA methyltransferase activity, and Protein kinase domain: EDS06061.1, sun, rlmN, stp, prkC_1
Phage capsid, and Phage portal protein, HK97: EDS08656.1, EDS08657.1, clpP, EDS08659.1, EDS08661.1
Mixed, incl. Virulence-associated protein E, and SNF2-like, N-terminal domain superfamily: EDS08675.1, EDS08676.1, EDS08677.1, EDS08678.1, PolA_2
Mixed, incl. Protein of unknown function DUF2800, and Protein of unknown function (DUF2815): EDS05370.1, polA_1, EDS05375.1, EDS05376.1, EDS05377.1
Mixed, incl. Armadillo-type fold, and Bacteriophage HK97-gp10, putative tail-component: EDS08643.1, EDS08644.1, EDS08645.1, EDS08646.1, EDS08647.1, EDS08648.1, EDS08649.1, EDS08650.1, EDS08651.1, EDS08652.1, EDS08653.1, EDS08654.1, EDS08655.1, EDS08229.1, EDS08234.1
Mixed, incl. Phage head-tail joining protein , and Phage major tail protein, phi13 family: EDS08649.1, EDS08650.1, EDS08651.1, EDS08652.1, EDS08654.1, EDS08655.1
Mixed, incl. Immunoglobulin-like domain, and Armadillo-type fold: EDS08643.1, EDS08644.1, EDS08645.1, EDS08646.1, EDS08647.1
Mixed, incl. Sulfate reduction, and Amidine-lyase activity: EDS08662.1, EDS08663.1, EDS08664.1, EDS08665.1, EDS08666.1, EDS08667.1
Mixed, incl. DNA-binding recombinase domain, and RNA methyltransferase activity: EDS08622.1, EDS08623.1, EDS08624.1, EDS08625.1, EDS08626.1, EDS08627.1, EDS08628.1, EDS08630.1, EDS08631.1, EDS08632.1, EDS08633.1, tnpR_2, EDS08635.1, EDS08636.1, EDS08637.1, EDS08639.1, rumA
DNA-binding recombinase domain, and Helix-turn-helix XRE-family like proteins: EDS08633.1, tnpR_2, EDS08635.1, EDS08636.1, EDS08637.1
Mixed, incl. (Uracil-5)-methyltransferase family, and IS66 Orf2 like protein: EDS08622.1, EDS08623.1, EDS08624.1, EDS08625.1, EDS08626.1, EDS08627.1, EDS08628.1, rumA
Mostly uncharacterized, incl. ParB/Sulfiredoxin domain, and Oxidative phosphorylation: EDS08490.1, EDS08491.1, EDS08492.1, EDS08493.1, EDS08495.1, EDS08496.1, EDS08497.1, EDS08498.1, EDS08499.1, EDS08500.1, EDS08501.1, EDS07363.1, EDS07364.1, EDS07365.1, EDS07366.1, EDS07367.1, EDS07368.1, EDS07369.1, EDS07370.1, EDS07371.1, EDS07373.1, EDS07374.1, EDS07375.1, parA, EDS07377.1, EDS07379.1, EDS07380.1, Noc, mazF, EDS07383.1, EDS07385.1, EDS07386.1, EDS07387.1, EDS07388.1, EDS07389.1, EDS07390.1, clpP-3, EDS07392.1, EDS07393.1, EDS07394.1, EDS07395.1, EDS07396.1, EDS07397.1, EDS07398.1, EDS07399.1, smc_3, EDS07401.1, EDS07402.1, EDS07403.1, EDS07404.1, EDS07405.1
Mostly uncharacterized, incl. Biological process involved in interspecies interaction between organisms, and ParB/Sulfiredoxin domain: EDS07363.1, EDS07364.1, EDS07365.1, EDS07366.1, EDS07367.1, EDS07368.1, EDS07369.1, EDS07370.1, EDS07371.1, EDS07373.1, EDS07374.1, EDS07375.1, parA, EDS07377.1, EDS07380.1, Noc, mazF, EDS07383.1, EDS07385.1, EDS07386.1, EDS07387.1, EDS07388.1, EDS07389.1, EDS07390.1, clpP-3, EDS07392.1, EDS07393.1, EDS07394.1, EDS07395.1, EDS07396.1, EDS07397.1, EDS07398.1, EDS07399.1, smc_3, EDS07401.1, EDS07402.1, EDS07403.1, EDS07404.1, EDS07405.1
Mostly uncharacterized, incl. ParB/Sulfiredoxin domain, and Methyltransferase complex: EDS07363.1, EDS07364.1, EDS07365.1, EDS07366.1, EDS07367.1, EDS07368.1, EDS07369.1, EDS07370.1, EDS07371.1, EDS07373.1, EDS07374.1, EDS07375.1, parA, EDS07377.1, EDS07380.1, Noc, mazF, EDS07383.1, EDS07385.1, EDS07386.1
Mixed, incl. ParB/Sulfiredoxin domain, and mRNA interferase PemK-like: parA, EDS07380.1, Noc, mazF, EDS07383.1, EDS07385.1, EDS07386.1
Mixed, incl. Methyltransferase complex, and Protein of unknown function DUF4406: EDS07365.1, EDS07366.1, EDS07367.1, EDS07368.1, EDS07369.1
Mostly uncharacterized, incl. Phage portal protein, HK97, and Prophage endopeptidase tail: EDS07387.1, EDS07388.1, EDS07389.1, EDS07390.1, clpP-3, EDS07392.1, EDS07393.1, EDS07394.1, EDS07395.1, EDS07396.1, EDS07397.1, EDS07398.1, EDS07399.1, smc_3, EDS07401.1, EDS07402.1, EDS07403.1, EDS07404.1, EDS07405.1
Mostly uncharacterized, incl. Prophage endopeptidase tail, and Phage head-tail joining protein: EDS07393.1, EDS07394.1, EDS07395.1, EDS07396.1, EDS07397.1, EDS07398.1, EDS07399.1, smc_3, EDS07401.1, EDS07402.1, EDS07403.1, EDS07404.1, EDS07405.1
Mixed, incl. Prophage endopeptidase tail, and Phage major tail protein, phi13 family: EDS07397.1, smc_3, EDS07401.1, EDS07402.1, EDS07403.1
Mixed, incl. Phage portal protein, HK97, and Phage terminase, small subunit: EDS07388.1, EDS07389.1, EDS07390.1, clpP-3, EDS07392.1
Mostly uncharacterized, incl. PGBD superfamily, and ParB/Sulfiredoxin domain: EDS08490.1, EDS08491.1, EDS08492.1, EDS08493.1, EDS08495.1, EDS08496.1, EDS08497.1, EDS08498.1, EDS08499.1, EDS08500.1, EDS08501.1, EDS07379.1
Mixed, incl. PGBD superfamily, and Bacteriophage holin family: EDS08496.1, EDS08497.1, EDS08498.1, EDS08499.1, EDS08501.1
Mixed, incl. ParB/Sulfiredoxin domain, and Response to oxygen levels: EDS08490.1, EDS08491.1, EDS08492.1, EDS08493.1, EDS08495.1
Mostly uncharacterized, incl. Siphovirus Gp37-like protein, and Phage gp6-like head-tail connector protein: EDS08502.1, EDS08503.1, EDS08504.1, EDS08505.1, EDS08506.1, EDS08507.1, EDS08508.1, EDS08509.1, EDS08510.1, EDS08511.1, EDS08512.1, EDS08513.1, EDS08514.1, EDS08515.1, EDS08516.1, EDS08517.1, EDS08518.1, EDS08519.1, EDS08520.1, EDS08521.1
Mostly uncharacterized, incl. Siphovirus Gp37-like protein, and Phage gp6-like head-tail connector protein: EDS08502.1, EDS08503.1, EDS08504.1, EDS08505.1, EDS08506.1, EDS08507.1, EDS08508.1, EDS08509.1, EDS08510.1, EDS08511.1, EDS08512.1, EDS08513.1, EDS08514.1
Mixed, incl. Phage gp6-like head-tail connector protein, and Bacteriophage HK97-gp10, putative tail-component: EDS08508.1, EDS08509.1, EDS08510.1, EDS08511.1, EDS08512.1
Mixed, incl. DNA-binding domain superfamily, and Protein of unknown function DUF6462: repA, dnaI_1, EDS06050.1, EDS06051.1, EDS06052.1
Mixed, incl. Siphovirus Gp37-like protein, and Phage tail tape measure protein: EDS08502.1, EDS08503.1, EDS08504.1, EDS08505.1, EDS08506.1, EDS08507.1
Mixed, incl. Homeodomain-like domain, and Modulation of process of another organism: EDS08516.1, EDS08517.1, EDS08518.1, EDS08519.1, EDS08520.1, EDS08521.1
Mostly uncharacterized, incl. Armadillo-type fold: EDS06454.1, EDS06455.1, EDS06456.1, EDS06457.1, EDS06458.1, EDS06459.1, EDS06460.1, EDS06461.1, EDS06462.1, EDS06463.1
